AMP biosynthesis via de novo pathway in Malonomonas rubra DSM 5091

Class: Purine metabolism. Proteins placed by automatic annotation (unreviewed entries).

Sub-pathway: AMP from IMP
Step 1 of 2: adenylosuccinate synthase (EC 6.3.4.4). Genes: purA (SAMN02745165_02041, A0A1M6I758)
  IMP + L-aspartate + GTP = N(6)-(1,2-dicarboxyethyl)-AMP + GDP + phosphate + 2 H(+) [RHEA:15753]
Step 2 of 2: adenylosuccinate lyase (EC 4.3.2.2). Genes: SAMN02745165_00216 (A0A1M6BL06)
  (2S)-2-[5-amino-1-(5-phospho-beta-D-ribosyl)imidazole-4-carboxamido]succinate = 5-amino-1-(5-phospho-beta-D-ribosyl)imidazole-4-carboxamide + fumarate [RHEA:23920]
  N(6)-(1,2-dicarboxyethyl)-AMP = fumarate + AMP [RHEA:16853]
